MapMan bin: Coenzyme metabolism > thiamine pyrophosphate biosynthesis > hydroxymethylpyrimidine diphosphate biosynthesis > hydroxymethylpyrimidine phosphate synthase (ThiC)
Species: Lotus japonicus
Database: MapMan bin assignment (PLAZA 5.0)
Identifier: 7.2.1.1
Parent bin: Coenzyme metabolism > thiamine pyrophosphate biosynthesis > hydroxymethylpyrimidine diphosphate biosynthesis

Genes assigned to this bin (1):
- Lj6g0009842
